A KEGG organism pathway
Organism: Silene latifolia (white campion) (Eukaryotes > Plants > Eudicots > Pink family)
Genes are placed on KEGG's reference pathway by orthology. The organism may not use every step.
Only part of this genome's gene assignments is listed here.

## Reactions
Dimethylallyl diphosphate + AMP => N6-(delta2-Isopentenyl)-adenosine 5'-monophosphate. Dimethylallyl diphosphate + AMP <=> Diphosphate + N6-(delta2-Isopentenyl)-adenosine 5'-monophosphate (R04038, EC 2.5.1.27). Catalysed by adenylate dimethylallyltransferase (cytokinin synthase): 141619042, 141621451.
N6-(delta2-Isopentenyl)-adenosine 5'-monophosphate => trans-Zeatin riboside monophosphate. N6-(delta2-Isopentenyl)-adenosine 5'-monophosphate + [Reduced NADPH---hemoprotein reductase] + Oxygen <=> trans-Zeatin riboside monophosphate + [Oxidized NADPH---hemoprotein reductase] + H2O (R08055). Catalysed by cytokinin trans-hydroxylase: 141630779.
N6-(Delta2-Isopentenyl)-adenine => 3-Methyl-2-butenal + Adenine. N6-(Delta2-Isopentenyl)-adenine + H2O + Acceptor <=> Adenine + 3-Methyl-2-butenal + Reduced acceptor (R05708, EC 1.5.99.12). Catalysed by cytokinin dehydrogenase: 141640366.
Dimethylallyl diphosphate + ATP => Isopentenyladenosine-5'-triphosphate. Dimethylallyl diphosphate + ATP <=> Isopentenyladenosine-5'-triphosphate + Diphosphate (R08051, EC 2.5.1.112). Catalysed by adenylate dimethylallyltransferase (cytokinin synthase): 141619042, 141621451.
Isopentenyladenosine-5'-triphosphate => trans-Zeatin riboside triphosphate. Isopentenyladenosine-5'-triphosphate + [Reduced NADPH---hemoprotein reductase] + Oxygen <=> trans-Zeatin riboside triphosphate + [Oxidized NADPH---hemoprotein reductase] + H2O (R08053). Catalysed by cytokinin trans-hydroxylase: 141630779.
Isopentenyladenosine-5'-diphosphate => trans-Zeatin riboside diphosphate. Isopentenyladenosine-5'-diphosphate + [Reduced NADPH---hemoprotein reductase] + Oxygen <=> trans-Zeatin riboside diphosphate + [Oxidized NADPH---hemoprotein reductase] + H2O (R08054). Catalysed by cytokinin trans-hydroxylase: 141630779.
Dimethylallyl diphosphate + ADP => Isopentenyladenosine-5'-diphosphate. Dimethylallyl diphosphate + ADP <=> Isopentenyladenosine-5'-diphosphate + Diphosphate (R08052, EC 2.5.1.112). Catalysed by adenylate dimethylallyltransferase (cytokinin synthase): 141619042, 141621451.

Name of this pathway: Zeatin biosynthesis - Silene latifolia (white campion)
KEGG pathway slaf00908
Class: Metabolism > Metabolism of terpenoids and polyketides
